# Ubiquinone and other terpenoid-quinone biosynthesis - Flavisolibacter ginsenosidimutans
KEGG pathway fgg00130
Organism: Flavisolibacter ginsenosidimutans (Prokaryotes > Bacteria > Bacteroidota > Flavisolibacter)
The steps and any description are KEGG's general ones. This genome's genes are matched to them by orthology.
Class: Metabolism > Metabolism of cofactors and vitamins

[Menaquinone biosynthesis, futalosine pathway (module M00930, complete in this genome)]
1) Chorismate => 3-[(1-Carboxyvinyl)oxy]benzoate. Chorismate <=> 3-[(1-Carboxyvinyl)oxy]benzoate + H2O (R10666, EC 4.2.1.151). Catalysed by chorismate dehydratase: FSB75_02190.
2) 3-[(1-Carboxyvinyl)oxy]benzoate => 6-Amino-6-deoxyfutalosine. S-Adenosyl-L-methionine + 3-[(1-Carboxyvinyl)oxy]benzoate + H2O <=> 6-Amino-6-deoxyfutalosine + L-Methionine + HCO3- (R10667, EC 2.5.1.120). Catalysed by aminodeoxyfutalosine synthase: mqnE (FSB75_03820).
3) 6-Amino-6-deoxyfutalosine => Futalosine. 6-Amino-6-deoxyfutalosine + H2O <=> Futalosine + Ammonia (R10695, EC 3.5.4.40). Catalysed by aminodeoxyfutalosine deaminase: FSB75_18310.
4) Futalosine => Dehypoxanthine futalosine. Futalosine + H2O <=> Dehypoxanthine futalosine + Hypoxanthine (R08587, EC 3.2.2.26). Catalysed by futalosine hydrolase: mqnB (FSB75_07940).
5) Dehypoxanthine futalosine => Cyclic dehypoxanthine futalosine. Dehypoxanthine futalosine + S-Adenosyl-L-methionine <=> Cyclic dehypoxanthine futalosine + 5'-Deoxyadenosine + L-Methionine (R08588, EC 1.21.98.1). Catalysed by cyclic dehypoxanthinyl futalosine synthase: mqnC (FSB75_16435).
6) Cyclic dehypoxanthine futalosine => 1,4-Dihydroxy-6-naphthoate. Cyclic dehypoxanthine futalosine <=> 1,4-Dihydroxy-6-naphthoate + Glycerone (R08589, EC 4.1.99.29). Catalysed by 5,8-dihydroxy-2-naphthoate synthase: FSB75_07945.

[Further reactions]
* 4-Hydroxybenzoate + all-trans-Polyprenyl diphosphate => 4-Hydroxy-3-polyprenylbenzoate. all-trans-Polyprenyl diphosphate + 4-Hydroxybenzoate <=> 4-Hydroxy-3-polyprenylbenzoate + Diphosphate (R05000, EC 2.5.1.39). Catalysed by 4-hydroxybenzoate polyprenyltransferase: FSB75_20660.
* 2-Methoxy-6-all-trans-polyprenyl-1,4-benzoquinol => 5-Methoxy-2-methyl-3-(all-trans-polyprenyl)benzene-1,4-diol. S-Adenosyl-L-methionine + 2-Methoxy-6-all-trans-polyprenyl-1,4-benzoquinol <=> S-Adenosyl-L-homocysteine + 5-Methoxy-2-methyl-3-(all-trans-polyprenyl)benzene-1,4-diol (R09737, EC 2.1.1.201). Catalysed by demethylmenaquinone methyltransferase / 2-methoxy-6-polyprenyl-1,4-benzoquinol methylase: ubiE (FSB75_08100).
* Demethylmenaquinol => Menaquinol. Demethylmenaquinol + S-Adenosyl-L-methionine <=> Menaquinol + S-Adenosyl-L-homocysteine (R09736, EC 2.1.1.163). Catalysed by demethylmenaquinone methyltransferase / 2-methoxy-6-polyprenyl-1,4-benzoquinol methylase: ubiE.
* 4-Hydroxy-3-polyprenylbenzoate => 2-Polyprenylphenol. 2-Polyprenylphenol + CO2 <=> 4-Hydroxy-3-polyprenylbenzoate (R04985, EC 4.1.1.98). Catalysed by 4-hydroxy-3-polyprenylbenzoate decarboxylase: FSB75_04220; flavin prenyltransferase: FSB75_06155.
* 3-(4-Hydroxyphenyl)pyruvate => Homogentisate. 3-(4-Hydroxyphenyl)pyruvate + Oxygen <=> Homogentisate + CO2 (R02521, EC 1.13.11.27). Catalysed by 4-hydroxyphenylpyruvate dioxygenase: hppD (FSB75_01140).
* 2-Polyprenyl-6-methoxy-1,4-benzoquinone + S-Adenosyl-L-methionine <=> 2-Polyprenyl-3-methyl-6-methoxy-1,4-benzoquinone + S-Adenosyl-L-homocysteine (R08774). Catalysed by demethylmenaquinone methyltransferase / 2-methoxy-6-polyprenyl-1,4-benzoquinol methylase: ubiE.

[Modules complete in this genome]
* Menaquinone biosynthesis, futalosine pathway (M00930)
